SLC-mediated transport of neurotransmitters

Organism: Xenopus tropicalis
Source: Reactome R-XTR-442660; GO: neurotransmitter transport (GO:0006836)

Inferred computationally, by protein orthology, from the curated human pathway; names of forms and residue numbers follow that pathway's proteins.

Parent pathway: SLC-mediated transmembrane transport

References, PMID: 12719981

Steps (the source gives no order):

Reaction 1: SLC6A19-mediated uptake of neutral amino acids
ligands of SLC6A19 [extracellular region] + Na+ [extracellular region] → ligands of SLC6A19 [cytosol] + Na+ [cytosol]
Catalysed by: slc6a19 [plasma membrane], amino acid transmembrane transporter activity
Where:
  ligands of SLC6A19 = any of Gly, L-Ala, L-Gln, L-Ile, L-Leu, L-Met, L-Phe, L-Trp, L-Tyr, L-Val, Cys, L-Ser
  Gly = glycine zwitterion
  L-Ala = L-alanine zwitterion
  L-Gln = L-glutamine zwitterion
  L-Ile = L-isoleucine zwitterion
  L-Leu = L-leucine zwitterion
  L-Met = L-methionine zwitterion
  L-Phe = L-phenylalanine zwitterion
  L-Trp = L-tryptophan zwitterion
  L-Tyr = L-tyrosine zwitterion
  L-Val = L-valine zwitterion
  Cys = L-cysteine zwitterion
  L-Ser = L-serine zwitterion
References, PMID: 15286788, 15286787

Reaction 2: SLC6A20 cotransports L-Pro, Na+ from the extracellular region to cytosol
L-Pro [extracellular region] + Na+ [extracellular region] → L-Pro [cytosol] + Na+ [cytosol]
Catalysed by: SLC6A20 [plasma membrane], amino acid transmembrane transporter activity
Where:
  L-Pro = L-proline zwitterion
References, PMID: 15632147

Reaction 3: GAT1-3 mediate Na+/Cl- dependent GABA transport
Cl- [extracellular region] + 2 Na+ [extracellular region] + GABA [extracellular region] → Cl- [cytosol] + GABA [cytosol] + 2 Na+ [cytosol]
Catalysed by: SLC6A GABA transporters [plasma membrane], gamma-aminobutyric acid:sodium:chloride symporter activity
Where:
  GABA = gamma-aminobutyric acid zwitterion
  SLC6A GABA transporters = any of SLC6A1 (slc6a1l), slc6a11
References, PMID: 2387399, 17502375, 7874447, 10973981

Reaction 4: PROT mediates L-proline uptake
Cl- [extracellular region] + L-Pro [extracellular region] + Na+ [extracellular region] → Cl- [cytosol] + L-Pro [cytosol] + Na+ [cytosol]
Catalysed by: SLC6A7 [plasma membrane], proline:sodium symporter activity
References, PMID: 7651355

Reaction 5: SLC6A14-mediated uptake of basic and neutral amino acids and of beta-alanine
Cl- [extracellular region] + 2 Na+ [extracellular region] + SLC6A14 ligands [extracellular region] → SLC6A14 ligands [cytosol] + Cl- [cytosol] + 2 Na+ [cytosol]
Catalysed by: SLC6A14 (slc6a14.2) [plasma membrane], amino acid transmembrane transporter activity
Where:
  SLC6A14 ligands = any of L-Ala, L-Arg, L-His, L-Ile, L-Leu, L-Lys, L-Met, L-Val, Cys, L-Ser, b-Ala, Gly, L-Trp
  L-Arg = L-argininium(1+)
  L-His = L-histidine zwitterion
  L-Lys = L-lysinium(1+)
  b-Ala = beta-alanine zwitterion
References, PMID: 18599538, 10446133
Follows, from another pathway: SLC1A4-mediated exchange of extracellular alanine for cytosolic serine, threonine, or cysteine (in Amino acid transport across the plasma membrane)

Reaction 6: Reuptake of serotonin from the synapse
Na+ [extracellular region] + 5HT [extracellular region] → 5HT [cytosol] + Na+ [cytosol]
Catalysed by: SLC6A4 [plasma membrane], monoamine transmembrane transporter activity
Where:
  5HT = serotonin(1+)
References, PMID: 17726476

Reaction 7: SLC6A5,9 cotransport Gly, Cl-, Na+ from extracellular region to cytosol
Cl- [extracellular region] + Na+ [extracellular region] + Gly [extracellular region] → Cl- [cytosol] + L-glycine [cytosol] + Na+ [cytosol]
Catalysed by: SLC6A5,9 [plasma membrane], glycine:sodium symporter activity
Where:
  L-glycine = glycine zwitterion
  SLC6A5,9 = any of SLC6A9, SLC6A5
References, PMID: 16751771, 8183239, 9845349

Reaction 8: Vesicular glutamate transport
L-Glu [cytosol] + H+ [synaptic vesicle] → H+ [cytosol] + L-Glu [synaptic vesicle]
Catalysed by: VGLUTs [synaptic vesicle membrane], L-glutamate transmembrane transporter activity
Where:
  L-Glu = L-glutamate(1-)
  VGLUTs = any of slc17a7, SLC17A6, SLC17A8
References, PMID: 12151341, 11698620, 8632143

Reaction 9: SLC25A18,22 import L-Glu, H+
H+ [cytosol] + L-Glu [cytosol] → H+ [mitochondrial matrix] + L-Glu [mitochondrial matrix]
Catalysed by: slc25a18 [mitochondrial inner membrane], amino acid:proton symporter activity
References, PMID: 15592994, 11897791, 34679360
Follows, from another pathway: PXLP-K259-GOT1 transaminates 2-OG and L-Asp (in Malate-aspartate shuttle)

Reaction 10: Uptake of Noradrenaline
NAd [extracellular region] → NAd [cytosol]
Catalysed by: SLC22A2 [plasma membrane], neurotransmitter transmembrane transporter activity
Where:
  NAd = (R)-noradrenaline(1+)
References, PMID: 9260930
Leads on, in another pathway, to: Catabolism of Noradrenaline (in Norepinephrine Neurotransmitter Release Cycle)

Reaction 11: SLC6A15-mediated amino acid uptake
Na+ [extracellular region] + ligands of SLC6A15 [extracellular region] → ligands of SLC6A15 [cytosol] + Na+ [cytosol]
Catalysed by: slc6a15 [plasma membrane], amino acid transmembrane transporter activity
Where:
  ligands of SLC6A15 = any of L-Ala, L-Asn, L-Gln, L-Ile, L-Leu, L-Met, L-Pro, L-Thr, L-Val, Cys, L-Ser, HPRO
  L-Asn = L-asparagine zwitterion
  L-Thr = L-threonine zwitterion
  HPRO = trans-4-hydroxy-L-proline zwitterion
References, PMID: 16226721

Reaction 12: NAT1 mediates norepinephrine uptake
Cl- [extracellular region] + Na+ [extracellular region] + NAd [extracellular region] → NAd [cytosol] + Cl- [cytosol] + Na+ [cytosol]
Catalysed by: SLC6A2 [plasma membrane], norepinephrine:sodium symporter activity
References, PMID: 10684912, 8125921, 2008212

Reaction 13: Reuptake of dopamine from the synaptic cleft into neurons
Cl- [extracellular region] + Na+ [extracellular region] + DA [extracellular region] → DA [cytosol] + Cl- [cytosol] + Na+ [cytosol]
Catalysed by: SLC6A3 [plasma membrane], monoamine transmembrane transporter activity
Where:
  DA = dopaminium(1+)
References, PMID: 10889531, 8125921
Leads on, in another pathway, to: Enzymatic degradation of Dopamine by monoamine oxidase; Enzymatic degradation of dopamine by COMT

Members (17): slc17a6, slc17a7, slc17a8, slc22a2, slc25a18, slc6a11, slc6a14.2, slc6a15, slc6a19, slc6a1l, slc6a2, slc6a20, slc6a3, slc6a4, slc6a5, slc6a7, slc6a9